Protein homeostasis > ubiquitin-proteasome system > ubiquitin-fold protein deconjugation > RUB deconjugation > COP9 signalosome complex > component CSN6
Marchantia polymorpha, MapMan bin assignment (MapMan store resource 538)

Identifier: 19.2.3.3.1.6
Parent bin: Protein homeostasis > ubiquitin-proteasome system > ubiquitin-fold protein deconjugation > RUB deconjugation > COP9 signalosome complex

Genes assigned to this bin (1):
- mapoly0151s0043
